Asparagine biosynthesis in Hoeflea sp. IMCC20628

Genome GCF_001011155.1 (Alphaproteobacteria); 1 of 2 orthologous groups present.

- AsnB, Asparagine synthetase B (glutamine-hydrolyzing) (COG0367; EC 6.3.5.4): IMCC20628_RS05085 (WP_156174413.1, 460 aa)
  L-aspartate + L-glutamine + ATP + H2O = L-asparagine + L-glutamate + AMP + diphosphate + H(+)
Not found in this genome: AsnA (COG2502)
